# alpha-Linolenic acid metabolism - Auritidibacter sp. NML130574
KEGG pathway aul00592
Organism: Auritidibacter sp. NML130574 (Prokaryotes > Bacteria > Actinomycetota > Auritidibacter)
Projected from a reference pathway through KEGG orthologs, so not all of it need apply to this organism.
Only part of this genome's gene assignments is listed here.
Class: Metabolism > Lipid metabolism

Reactions:
- OPC8-CoA => trans-2-Enoyl-OPC8-CoA. OPC8-CoA + FAD <=> trans-2-Enoyl-OPC8-CoA + FADH2 (R07888, EC 1.3.3.6). Catalysed by acyl-CoA oxidase: DCC27_003545.
- OPC6-CoA => trans-2-Enoyl-OPC6-CoA. OPC6-CoA + FAD <=> trans-2-Enoyl-OPC6-CoA + FADH2 (R07892, EC 1.3.3.6). Catalysed by acyl-CoA oxidase: DCC27_003545.
- OPC4-CoA => trans-2-Enoyl-OPC4-CoA. OPC4-CoA + FAD <=> trans-2-Enoyl-OPC4-CoA + FADH2 (R07896, EC 1.3.3.6). Catalysed by acyl-CoA oxidase: DCC27_003545.
